N(7)-methylguanine-tRNA biosynthesis in Capnocytophaga ochracea DSM 7271

Class: tRNA modification. Proteins placed by automatic annotation (unreviewed entries).

Member: tRNA (guanine(46)-N(7))-methyltransferase (EC 2.1.1.33). Genes: trmB (Coch_0517, C7M723)
  guanosine(46) in tRNA + S-adenosyl-L-methionine = N(7)-methylguanosine(46) in tRNA + S-adenosyl-L-homocysteine [RHEA:42708]
